Organism: Pan paniscus
Source: Rat Genome Database Pathway Ontology annotations
Evidence codes: ISO sequence orthology

Genes annotated directly (2):
- ATP4A (ATPase H+/K+ transporting subunit alpha): ISO from SMPDB
- ATP4B (ATPase H+/K+ transporting subunit beta): ISO from SMPDB

Pathway: rabeprazole pharmacokinetics pathway
The pathway of processing - absorption, distribution, metabolism or elimination - of rabeprazole, a compound in the class of proton pump inhibitors. Genetic variations can result in changes in the availability of the drug.
Identifier: PW:0001847
Parent terms: is a rabeprazole drug pathway
